Chloroalkane and chloroalkene degradation - Idiomarina sp. X4
KEGG pathway idi00625
Organism: Idiomarina sp. X4 (Prokaryotes > Bacteria > other Gammaproteobacteria > Idiomarina)
Genes are placed on KEGG's reference pathway by orthology. The organism may not use every step.
Class: Metabolism > Xenobiotics biodegradation and metabolism

## Reactions
- Chloroacetaldehyde => Chloroacetic acid. Chloroacetaldehyde + NAD+ + H2O <=> Chloroacetic acid + NADH + H+ (R05286, EC 1.2.1.3). Catalysed by aldehyde dehydrogenase (NAD+): CWC33_08565.
- trans-3-Chloro-2-propene-1-ol => trans-3-Chloroallyl aldehyde. trans-3-Chloro-2-propene-1-ol + NAD+ <=> trans-3-Chloroallyl aldehyde + NADH + H+ (R05233, EC 1.1.1.1). Catalysed by S-(hydroxymethyl)glutathione dehydrogenase / alcohol dehydrogenase: CWC33_09655.
- trans-3-Chloroallyl aldehyde => trans-3-Chloroacrylic acid. trans-3-Chloroallyl aldehyde + H2O <=> trans-3-Chloroacrylic acid + 2 H+ (R05237, EC 1.2.1.3). Catalysed by aldehyde dehydrogenase (NAD+): CWC33_08565.
- cis-3-Chloro-2-propene-1-ol => cis-3-Chloroallyl aldehyde. cis-3-Chloro-2-propene-1-ol + NAD+ <=> cis-3-Chloroallyl aldehyde + NADH + H+ (R05234, EC 1.1.1.1). Catalysed by S-(hydroxymethyl)glutathione dehydrogenase / alcohol dehydrogenase: CWC33_09655.
- cis-3-Chloroallyl aldehyde => cis-3-Chloroacrylic acid. cis-3-Chloroallyl aldehyde + H2O <=> cis-3-Chloroacrylic acid + 2 H+ (R05238, EC 1.2.1.3). Catalysed by aldehyde dehydrogenase (NAD+): CWC33_08565.
